Hmgb1
Organism: Mus musculus (translated from human by orthology)
Modification: phosphorylation
Evidence: text mining, prediction, high-throughput screens or automatic expansion of pathway diagrams; not curated as such by hand; the effect may be indirect
Protein name: High mobility group protein B1

Proteins and sites reported downstream:
Ager: Ser389 [Sparser]
Cav1: Tyr14 [REACH, Sparser; PMID 27572515]
Ctnnb1: Tyr142 [REACH; PMID 30592964]; Tyr654 [REACH; PMID 30592964]
Irs1: Ser302 [REACH; PMID 28542588]
Marcks: Ser46 [REACH, Sparser; PMID 27557632, 28603208]
Msn: Thr558 [REACH; PMID 25947626]
Src: Tyr418 [Sparser; PMID 27572515]; Tyr424 [Sparser; PMID 27572515]